Organism: Miscanthus sinensis
Source: MapMan bin assignment (PLAZA 5.0)

Genes assigned to this bin (2):
- Misin04G260800
- Misin03G235600

MapMan bin: Multi-process regulation > circadian clock system > light-dependent circadian clock regulator (XCT)
Identifier: 27.1.9
Parent bin: Multi-process regulation > circadian clock system
